MapMan bin: Phytohormone action > ethylene > perception and signal transduction > receptor regulatory factor (RTE/RTH)
Species: Schrenkiella parvula
Database: MapMan bin assignment (PLAZA 5.0)
Identifier: 11.5.2.2
Parent bin: Phytohormone action > ethylene > perception and signal transduction

Genes assigned to this bin (2):
- Sp5g11170
- Sp4g05950
